L-methionine biosynthesis via salvage pathway in Solanum lycopersicum

Class: Amino-acid biosynthesis. Proteins placed by automatic annotation (unreviewed entries).

Sub-pathway: S-methyl-5-thio-alpha-D-ribose 1-phosphate from S-methyl-5'-thioadenosine (phosphorylase route)
Step 1 of 1: S-methyl-5'-thioadenosine phosphorylase (EC 2.4.2.28). Genes: Solyc00g126430.1 (A0A494G9Y0)
  S-methyl-5'-thioadenosine + phosphate = 5-(methylsulfanyl)-alpha-D-ribose 1-phosphate + adenine [RHEA:11852]

Sub-pathway: L-methionine from S-methyl-5-thio-alpha-D-ribose 1-phosphate
Step 1 of 6: S-methyl-5-thioribose-1-phosphate isomerase (EC 5.3.1.23). Genes: Solyc08g022210.3 (A0A3Q7IGT1)
  5-(methylsulfanyl)-alpha-D-ribose 1-phosphate = 5-(methylsulfanyl)-D-ribulose 1-phosphate [RHEA:19989]
Step 3 of 6: acireductone synthase (EC 3.1.3.77); methylthioribulose 1-phosphate dehydratase (EC 4.2.1.109). Genes: LOC101257584 (A0A3Q7HGY9)
  5-methylsulfanyl-2,3-dioxopentyl phosphate + H2O = 1,2-dihydroxy-5-(methylsulfanyl)pent-1-en-3-one + phosphate [RHEA:21700]
  5-(methylsulfanyl)-D-ribulose 1-phosphate = 5-methylsulfanyl-2,3-dioxopentyl phosphate + H2O [RHEA:15549]
Step 5 of 6: acireductone dioxygenase (Ni(2+)-requiring) (EC 1.13.11.53); acireductone dioxygenase (Fe(2+)-requiring) (EC 1.13.11.54). Genes: Solyc09g082650.3 (A0A3Q7I7R7)
  1,2-dihydroxy-5-(methylsulfanyl)pent-1-en-3-one + O2 = 3-(methylsulfanyl)propanoate + CO + formate + 2 H(+) [RHEA:14161]
  1,2-dihydroxy-5-(methylsulfanyl)pent-1-en-3-one + O2 = 4-methylsulfanyl-2-oxobutanoate + formate + 2 H(+) [RHEA:24504]
Step 5 of 6: acireductone dioxygenase (Fe(2+)-requiring) (EC 1.13.11.54); acireductone dioxygenase (Ni(2+)-requiring) (EC 1.13.11.53). Genes: LOC101255136 (A0A3Q7J2A3)
  1,2-dihydroxy-5-(methylsulfanyl)pent-1-en-3-one + O2 = 4-methylsulfanyl-2-oxobutanoate + formate + 2 H(+) [RHEA:24504]
  1,2-dihydroxy-5-(methylsulfanyl)pent-1-en-3-one + O2 = 3-(methylsulfanyl)propanoate + CO + formate + 2 H(+) [RHEA:14161]
